A KEGG organism pathway
Organism: Triticum dicoccoides (wild emmer wheat) (Eukaryotes > Plants > Monocots > Grass family)
Genes are placed on KEGG's reference pathway by orthology. The organism may not use every step.

## Genes
  119269290: DNA-(apurinic or apyrimidinic site) endonuclease, chloroplastic-like isoform X1 [K01142; EC 3.1.11.2]
  119269291: DNA-(apurinic or apyrimidinic site) endonuclease, chloroplastic-like [K01142; EC 3.1.11.2]
  119277288: DNA-(apurinic or apyrimidinic site) endonuclease, chloroplastic-like isoform X1 [K01142; EC 3.1.11.2]
  119277289: DNA-(apurinic or apyrimidinic site) endonuclease, chloroplastic-like [K01142; EC 3.1.11.2]
  119269278: uncharacterized protein LOC119269278 [K01246; EC 3.2.2.20]
  119269491: DNA-3-methyladenine glycosylase-like [K01246; EC 3.2.2.20]
  119277279: uncharacterized protein LOC119277279 [K01246; EC 3.2.2.20]
  119277495: DNA-3-methyladenine glycosylase-like [K01246; EC 3.2.2.20]
  119284775: probable GMP synthase [glutamine-hydrolyzing] [K01246; EC 3.2.2.20]
  119292800: probable GMP synthase [glutamine-hydrolyzing] [K01246; EC 3.2.2.20]
  119301701: uncharacterized protein LOC119301701 [K01246; EC 3.2.2.20]
  119309663: uncharacterized protein LOC119309663 [K01246; EC 3.2.2.20]
  119334421: uncharacterized protein LOC119334421 [K01246; EC 3.2.2.20]
  119335601: uncharacterized protein LOC119335601 [K01246; EC 3.2.2.20]
  119355615: probable GMP synthase [glutamine-hydrolyzing] [K01246; EC 3.2.2.20]
  119364809: probable GMP synthase [glutamine-hydrolyzing] [K01246; EC 3.2.2.20]
  119292525: probable DNA-3-methyladenine glycosylase 2 [K01247; EC 3.2.2.21]
  119293553: probable DNA-3-methyladenine glycosylase 2 isoform X1 [K01247; EC 3.2.2.21]
  119312376: probable DNA-3-methyladenine glycosylase 2 [K01247; EC 3.2.2.21]
  119349694: probable DNA-3-methyladenine glycosylase 2 [K01247; EC 3.2.2.21]
  119266939: DNA polymerase epsilon catalytic subunit A-like isoform X1 [K02324; EC 2.7.7.7]
  119331850: DNA polymerase epsilon catalytic subunit A-like [K02324; EC 2.7.7.7]
  119267304: DNA polymerase epsilon subunit B-like [K02325; EC 2.7.7.7]
  119275171: DNA polymerase epsilon subunit B-like [K02325; EC 2.7.7.7]
  119287186: DNA polymerase epsilon subunit 3-like [K02326; EC 2.7.7.7]
  119301028: uncharacterized protein LOC119301028 [K02326; EC 2.7.7.7]
  119286491: DNA polymerase delta catalytic subunit isoform X1 [K02327; EC 2.7.7.7]
  119295286: DNA polymerase delta catalytic subunit-like [K02327; EC 2.7.7.7]
  119291836: DNA polymerase delta subunit 2 [K02328]
  119303922: DNA polymerase delta subunit 2 [K02328]
  119329407: DNA polymerase I A, chloroplastic-like [K02335; EC 2.7.7.7]
  119356916: DNA polymerase I A, chloroplastic-like [K02335; EC 2.7.7.7]
  119366166: DNA polymerase I A, chloroplastic-like [K02335; EC 2.7.7.7]
  POLD3 (119267489): DNA polymerase delta subunit 3 [K03504]
  119279430: DNA polymerase delta subunit 3 [K03504]
  119279431: DNA polymerase delta subunit 3 [K03504]
  119287379: DNA polymerase delta subunit 4 [K03505]
  119302497: DNA polymerase delta subunit 4 [K03505]
  119311181: DNA polymerase delta subunit 4 [K03505]
  119349040: DNA polymerase delta subunit 4 [K03505]
  119352072: DNA polymerase delta subunit 4 [K03505]
  119327557: DNA polymerase lambda-like isoform X1 [K03512; EC 2.7.7.7, 4.2.99.-]
  119342063: DNA polymerase lambda-like [K03512; EC 2.7.7.7, 4.2.99.-]
  119333151: adenine DNA glycosylase-like [K03575; EC 3.2.2.31]
  119341873: adenine DNA glycosylase-like [K03575; EC 3.2.2.31]
  119357066: uracil-DNA glycosylase, mitochondrial-like isoform X1 [K03648; EC 3.2.2.27]
  119366327: uracil-DNA glycosylase, mitochondrial-like [K03648; EC 3.2.2.27]
  119318004: DNA-3-methyladenine glycosylase-like [K03652; EC 3.2.2.21]
  119320231: DNA-3-methyladenine glycosylase-like [K03652; EC 3.2.2.21]
  119271879: N-glycosylase/DNA lyase OGG1-like [K03660; EC 3.2.2.-, 4.2.99.18]
  119274777: N-glycosylase/DNA lyase OGG1-like [K03660; EC 3.2.2.-, 4.2.99.18]
  119268715: flap endonuclease 1-A-like isoform X1 [K04799; EC 3.1.-.-]
  119276645: flap endonuclease 1-B-like [K04799; EC 3.1.-.-]
  119282828: flap endonuclease GEN-like 1 [K04799; EC 3.1.-.-]
  119287565: flap endonuclease 1-B-like [K04799; EC 3.1.-.-]
  119288940: flap endonuclease 1-A [K04799; EC 3.1.-.-]
  119312673: flap endonuclease 1-B-like [K04799; EC 3.1.-.-]
  119349230: flap endonuclease 1-A-like [K04799; EC 3.1.-.-]
  119276651: proliferating cell nuclear antigen [K04802]
  119276652: proliferating cell nuclear antigen [K04802]
  119292188: proliferating cell nuclear antigen [K04802]
  119318411: proliferating cell nuclear antigen [K04802]
  119324184: proliferating cell nuclear antigen [K04802]
  119355702: proliferating cell nuclear antigen [K04802]
  119364860: proliferating cell nuclear antigen [K04802]
  119287447: poly(ADP-ribose) glycohydrolase 1-like [K07759; EC 3.2.1.143]
  119312798: poly(ADP-ribose) glycohydrolase 1-like [K07759; EC 3.2.1.143]
  119268915: polynucleotide 3'-phosphatase ZDP-like [K08073; EC 3.1.3.32, 2.7.1.78]
  119276871: polynucleotide 3'-phosphatase ZDP-like isoform X1 [K08073; EC 3.1.3.32, 2.7.1.78]
  119331489: formamidopyrimidine-DNA glycosylase-like [K10563; EC 3.2.2.23, 4.2.99.18]
  119338923: formamidopyrimidine-DNA glycosylase-like isoform X1 [K10563; EC 3.2.2.23, 4.2.99.18]
  119352729: formamidopyrimidine-DNA glycosylase-like [K10563; EC 3.2.2.23, 4.2.99.18]
  119361754: formamidopyrimidine-DNA glycosylase-like [K10563; EC 3.2.2.23, 4.2.99.18]
  119270741: DNA ligase 1-like [K10747; EC 6.5.1.1, 6.5.1.6, 6.5.1.7]
  119334522: DNA ligase 1-like [K10747; EC 6.5.1.1, 6.5.1.6, 6.5.1.7]
  119331765: replication factor C subunit 1 [K10754]
  119341189: replication factor C subunit 1 [K10754]
  119300767: replication factor C subunit 2/4 [K10755]
  119308137: replication factor C subunit 2/4 [K10755]
  119356035: replication factor C subunit 2/4 [K10755]
  119365173: replication factor C subunit 2/4 [K10755]
  119289626: replication factor C subunit 3/5 [K10756]
  119293085: replication factor C subunit 3/5 [K10756]
  119298596: replication factor C subunit 3/5 [K10756]
  119301251: replication factor C subunit 3/5 [K10756]
  119303483: replication factor C subunit 3/5 [K10756]
  119312140: replication factor C subunit 3/5 [K10756]
  119317999: replication factor C subunit 3/5 [K10756]
  119324267: replication factor C subunit 3/5 [K10756]
  119337374: replication factor C subunit 3/5 [K10756]
  119358119: replication factor C subunit 3/5 [K10756]
  119361117: replication factor C subunit 3/5 [K10756]
  119286614: endonuclease III homolog 1, chloroplastic-like isoform X1 [K10773; EC 3.2.2.-, 4.2.99.18]
  119295150: endonuclease III homolog 1, chloroplastic-like isoform X1 [K10773; EC 3.2.2.-, 4.2.99.18]
  119334615: putative DNA glycosylase At3g47830 [K10773; EC 3.2.2.-, 4.2.99.18]
  119342169: putative DNA glycosylase At3g47830 [K10773; EC 3.2.2.-, 4.2.99.18]
  119286223: protein ADP-ribosyltransferase PARP3-like isoform X1 [K10798; EC 2.4.2.-]
  119309419: protein ADP-ribosyltransferase PARP3-like [K10798; EC 2.4.2.-]
  119330071: poly [ADP-ribose] polymerase 2-A-like [K10798; EC 2.4.2.-]
  119338685: poly [ADP-ribose] polymerase 2-A-like [K10798; EC 2.4.2.-]
  119285405: transcription factor bHLH140-like [K10863; EC 3.6.1.70, 3.6.1.71, 3.6.1.72]
  119296426: transcription factor bHLH140-like [K10863; EC 3.6.1.70, 3.6.1.71, 3.6.1.72]
  119317690: poly [ADP-ribose] polymerase 1-like isoform X1 [K24070; EC 2.4.2.30]
  119360242: poly [ADP-ribose] polymerase 1-like isoform X1 [K24070; EC 2.4.2.30]

The pathway described above: Base excision repair - Triticum dicoccoides (wild emmer wheat)
KEGG pathway tdc03410
Class: Genetic Information Processing > Replication and repair
